Pathway: beta-Alanine metabolism - Cyanobium gracile
KEGG pathway cgc00410
Organism: Cyanobium gracile (Prokaryotes > Bacteria > Cyanobacteriota > Cyanobium)
Projected from a reference pathway through KEGG orthologs, so not all of it need apply to this organism.
Class: Metabolism > Metabolism of other amino acids

Reactions
- beta-Alanine => Pantothenate. ATP + (R)-Pantoate + beta-Alanine <=> AMP + Diphosphate + Pantothenate (R02473, EC 6.3.2.1). Catalysed by pantoate ligase / CMP/dCMP kinase: Cyagr_1643.
- L-Aspartate => beta-Alanine. L-Aspartate <=> beta-Alanine + CO2 (R00489, EC 4.1.1.15). Catalysed by glutamate decarboxylase: Cyagr_2398.
- 3-Aminopropanal => beta-Alanine. 3-Aminopropanal + NAD+ + H2O <=> beta-Alanine + NADH + H+ (R00904, EC 1.2.1.3). Catalysed by aldehyde dehydrogenase (NAD+): Cyagr_2982.
- 4-Aminobutyraldehyde => 4-Aminobutanoate. 4-Aminobutyraldehyde + NAD+ + H2O <=> 4-Aminobutanoate + NADH + H+ (R02549, EC 1.2.1.3). Catalysed by aldehyde dehydrogenase (NAD+): Cyagr_2982.
